Amino acid metabolism > degradation > branched-chain amino acid > branched-chain alpha-keto acid dehydrogenase complex
Oropetium thomaeum, MapMan bin assignment (PLAZA 5.0)

Identifier: 4.2.7.2
Parent bin: Amino acid metabolism > degradation > branched-chain amino acid
Child terms with annotated genes: Amino acid metabolism > degradation > branched-chain amino acid > branched-chain alpha-keto acid dehydrogenase complex > E1 2-oxoisovalerate dehydrogenase subcomplex (2); Amino acid metabolism > degradation > branched-chain amino acid > branched-chain alpha-keto acid dehydrogenase complex > lipoamide acyltransferase component E2 (1); Amino acid metabolism > degradation > branched-chain amino acid > branched-chain alpha-keto acid dehydrogenase complex > dihydrolipoamide dehydrogenase component E3 (3)

Amino acid metabolism > degradation > branched-chain amino acid > branched-chain alpha-keto acid dehydrogenase complex > E1 2-oxoisovalerate dehydrogenase subcomplex (2):
Ot_Chr2_g10783, Ot_Chr7_g09545

Amino acid metabolism > degradation > branched-chain amino acid > branched-chain alpha-keto acid dehydrogenase complex > lipoamide acyltransferase component E2 (1):
Ot_Chr3_g22301

Amino acid metabolism > degradation > branched-chain amino acid > branched-chain alpha-keto acid dehydrogenase complex > dihydrolipoamide dehydrogenase component E3 (3):
Ot_Chr3_g22248, Ot_Chr5_g26934, Ot_Chr5_gn36310
